L-asparagine biosynthesis in Metabacillus litoralis

Class: Amino-acid biosynthesis. Proteins placed by automatic annotation (unreviewed entries).

Sub-pathway: L-asparagine from L-aspartate (ammonia route)
Step 1 of 1: aspartate--ammonia ligase (EC 6.3.1.1). Genes: asnA (FS935_20665, A0A5C6VPH4)
  L-aspartate + NH4(+) + ATP = L-asparagine + AMP + diphosphate + H(+) [RHEA:11372]
